MapMan bin: Cell cycle organisation > mitosis and meiosis > chromatin condensation > condensin I complex > component CAP-G
Species: Brassica oleracea
Database: MapMan bin assignment (PLAZA 5.0)
Identifier: 13.3.1.2.2
Parent bin: Cell cycle organisation > mitosis and meiosis > chromatin condensation > condensin I complex

Genes assigned to this bin (1):
- BolC4t26020H
